UMP biosynthesis via salvage pathway in Streptomyces kanamyceticus

Class: Pyrimidine metabolism. Proteins placed by automatic annotation (unreviewed entries).

Sub-pathway: UMP from uracil
Step 1 of 1: uracil phosphoribosyltransferase (EC 2.4.2.9). Genes: upp (CP970_22265, A0A5J6GHA6)
  UMP + diphosphate = 5-phospho-alpha-D-ribose 1-diphosphate + uracil [RHEA:13017]
